Organism: Halopseudomonas yangmingensis. Proteins placed by automatic annotation (unreviewed entries).

Sub-pathway: (S)-dihydroorotate from bicarbonate
Step 1 of 3: carbamoyl-phosphate synthase (glutamine-hydrolyzing) (EC 6.3.5.5); glutaminase (EC 3.5.1.2). Genes: carA (SAMN05216217_11534, A0A1I4TNV2)
  hydrogencarbonate + L-glutamine + 2 ATP + H2O = carbamoyl phosphate + L-glutamate + 2 ADP + phosphate + 2 H(+) [RHEA:18633]
  L-glutamine + H2O = L-glutamate + NH4(+) [RHEA:15889]
Step 1 of 3: carbamoyl-phosphate synthase (glutamine-hydrolyzing) (EC 6.3.5.5); carbamoyl-phosphate synthase (ammonia) (EC 6.3.4.16). Genes: carB (SAMN05216217_11535, A0A1I4TN99)
  hydrogencarbonate + L-glutamine + 2 ATP + H2O = carbamoyl phosphate + L-glutamate + 2 ADP + phosphate + 2 H(+) [RHEA:18633]
  hydrogencarbonate + NH4(+) + 2 ATP = carbamoyl phosphate + 2 ADP + phosphate + 2 H(+) [RHEA:18029]
Step 2 of 3: aspartate carbamoyltransferase (EC 2.1.3.2). Genes: pyrB (SAMN05216217_10877, A0A1I4S089)
  carbamoyl phosphate + L-aspartate = N-carbamoyl-L-aspartate + phosphate + H(+) [RHEA:20013]
Step 3 of 3: dihydroorotase (EC 3.5.2.3). Genes: pyrC (SAMN05216217_11378, A0A1I4T9N8)
  (S)-dihydroorotate + H2O = N-carbamoyl-L-aspartate + H(+) [RHEA:24296]

Sub-pathway: orotate from (S)-dihydroorotate (quinone route)
Step 1 of 1: dihydroorotate dehydrogenase (quinone) (EC 1.3.5.2). Genes: pyrD (SAMN05216217_1119, A0A1I4SQA7)
  (S)-dihydroorotate + a quinone = orotate + a quinol [RHEA:30187]

Sub-pathway: UMP from orotate
Step 1 of 2: orotate phosphoribosyltransferase (EC 2.4.2.10). Genes: pyrE (SAMN05216217_10525, A0A1I4QTQ5)
  orotidine 5'-phosphate + diphosphate = orotate + 5-phospho-alpha-D-ribose 1-diphosphate [RHEA:10380]
Step 2 of 2: orotidine-5'-phosphate decarboxylase (EC 4.1.1.23). Genes: pyrF (SAMN05216217_103218, A0A1I4Q0E0)
  orotidine 5'-phosphate + H(+) = UMP + CO2 [RHEA:11596]

Pathway: UMP biosynthesis via de novo pathway (pyrimidine metabolism) in Halopseudomonas yangmingensis.
